Glycine biosynthesis in Parafilimonas terrae

Class: Amino-acid biosynthesis. Proteins placed by automatic annotation (unreviewed entries).

Sub-pathway: glycine from L-serine
Step 1 of 1: glycine hydroxymethyltransferase (EC 2.1.2.1). Genes: glyA (SAMN05444277_11179, A0A1I5YC17)
  (6R)-5,10-methylene-5,6,7,8-tetrahydrofolate + glycine + H2O = (6S)-5,6,7,8-tetrahydrofolate + L-serine [RHEA:15481]
